# RNA biosynthesis > DNA-dependent RNA polymerase (Pol) complexes > Pol III catalytic components > subunit 1

Organism: Lactuca sativa
Source: MapMan bin assignment (PLAZA 5.0)

Genes assigned to this bin (2):
- Lsat_1_v5_gn_9_21100
- Lsat_1_v5_gn_2_6980

Identifier: 15.1.3.1
Parent bin: RNA biosynthesis > DNA-dependent RNA polymerase (Pol) complexes > Pol III catalytic components
